# External stimuli response > symbiont > symbiosis signalling pathway > transcription factor (NIN)

Organism: Trifolium pratense
Source: MapMan bin assignment (PLAZA 5.0)

Genes assigned to this bin (6):
- TPR.G18624
- TPR.G6602
- TPR.G26977
- TPR.G38089
- TPR.G34212
- TPR.G8150

Identifier: 26.10.1.8
Parent bin: External stimuli response > symbiont > symbiosis signalling pathway
